Organism: Theobroma cacao
Source: CocoaCyc enzyme list, placed on PMN pathways by enzyme name (computationally predicted pathway/genome database)

Reaction steps:
1. H+ + sulfate + ATP => adenosine 5'-phosphosulfate + diphosphate (EC 2.7.7.4)
   enzyme: sulfate adenylyltransferase, encoded by Thecc.08G042200, Thecc.04G240700
2. adenosine 5'-phosphosulfate + 2 glutathione => 2 H+ + sulfite + AMP + glutathione disulfide (EC 1.8.4.9)
   no enzyme is linked to this step in the database
3. sulfite + 6 reduced ferredoxin [iron-sulfur] cluster + 8 H+ => hydrogen sulfide + 6 oxidized ferredoxin [iron-sulfur] cluster + 3 H2O (EC 1.8.7.1)
   enzyme: octaheme sulfite reductase, encoded by Thecc.09G235100

Genes (3): Thecc.08G042200, Thecc.04G240700, Thecc.09G235100

This is the pathway assimilatory sulfate reduction II

Identifier: SULFMETII-PWY
Synonyms: sulfur metabolism; sulfur assimilation
Pathway class: Assimilatory Sulfate Reduction
Linked pathways: adenosine 5'-phosphosulfate -> sulfate activation for sulfonation; hydrogen sulfide -> L-cysteine biosynthesis I
Evidence in the reference record: computational

Summary (from the reference record of this pathway):
Plants serve as nutritional sulfur sources for animals. In higher plants, sulfur metabolism starts with sulfate which is acquired from soil by plant roots. The uptake of sulfate into roots and subsequent transport to leaves are mediated by sulfate transporter(s). Sulfate must be reduced before it can be incorporated into organic compounds. The reduction of sulfate to sulfide involves several intermediates. First, sulfur is activated to APS (adenosine 5'-phosphosulfate). Next, the activated form, APS, enters either the reductive sulfate assimilation pathway involving APS reductase and sulfite reductase, or the sulfation pathway involving APS kinase. The sulfation pathway is a minor pathway for sulfate assimilation. Its product PAPS is used as a sulfuryl donor in sulfotransferase reactions where a sulfate group is added to an oxygen moiety to form a sulfate ester bond. One example is the biosynthesis of glucosinolates. In the reductive assimilation pathway, sulfide is incorporated into cysteine, and later into methionine (L-methionine biosynthesis II (plants)), which are the two major sulfur-containing organic compounds in plants. Interesting points of the pathway enzymes: OAS thiol-lyase (OAS-TL) and serine acetyltransferase (SAT) can form an enzyme complex and the formation of the complex is thought to play an important role in enzyme regulation. In the complex form, SAT activity is high, whereas OAS-TL activity is low. When the complex dissociates, SAT becomes inactive and OAS-TL is more active. The formation of the complex is regulated by the concentration of OAS (O-acetylserine) and sulfide, where OAS triggers the dissociation of the complex and sulfide counteracts the effect of OAS. When sulfur supply is available, the enzyme complex forms and more OAS accumulate by active SAT. OAS is subsequently converted to cysteine by free, unbound OAS-TL which is in excess supply in the cell. When the plant is under deficient sulfur supply, OAS accumulates as a result. OAS triggers the dissociation of the complex and SAT becomes inactive to ensure no additional OAS is generated. Regulation of the pathway: In addition to the above mentioned enzyme regulation mechanism, sulfate assimilation is developmentally regulated. The highest activities of sulfate assimilation enzymes are found in growing tissues including young leaves and root tips where there is a high demand for cysteine and metionine for protein biosynthesis. The pathway is also regulated by supply of the reductants, glutathione for APS reductase and ferredoxin for sulfite reductase. In photosynthetic leaves, photosynthesis is the ultimate source of electrons. In leaves, the activity of sulfite reductase was shown directly linked to circadian phasing. Gene expression of sulfate assimilation enzymes is also found induced by sulfur deficiency conditions, exposure of plants to heavy metals, and oxidative stress. See more in reviews[PMID 16307301].
